A KEGG organism pathway
Organism: Pseudoalteromonas translucida KMM 520 (Prokaryotes > Bacteria > other Gammaproteobacteria > Pseudoalteromonas)
Derived from the reference map by orthology, which does not show that the pathway is active here.

Genes:
  ddl (PTRA_a3016): D-alanine-D-alanine ligase [K01921; EC 6.3.2.4]
  alr (PTRA_a2927): alanine racemase [K01775; EC 5.1.1.1]
  murF (PTRA_a3024): UDP-N-acetylmuramoyl-tripeptide--D-alanyl-D-alanine ligase [K01929; EC 6.3.2.10]
  mraY (PTRA_a3023): phospho-N-acetylmuramoyl-pentapeptide-transferase [K01000; EC 2.7.8.13]
  murG (PTRA_a3018): UDP-N-acetylglucosamine--N-acetylmuramyl-(pentapeptide) pyrophosphoryl-undecaprenol N-acetylglucosamine transferase [K02563; EC 2.4.1.227]

Name of this pathway: Vancomycin resistance - Pseudoalteromonas translucida KMM 520
KEGG pathway ptn01502
Class: Human Diseases > Drug resistance: antimicrobial

Vancomycin (VCM) is a glycopeptide antibiotic agent that inhibits the synthesis of peptidolgycan in the production of bacterial cell walls. It is active in most Gram-positive bacteria and acts by binding to the D-Ala-D-Ala C-terminus of pentapeptide, thus blocking the addition of subunits to the peptidoglycan backbone. The resistance to VCM was first described among enterococci in the late 1980s in Europe. Subsequently, vancomycin-resistant enteococci (VRE) have been observed in many countries. The genes encoding resistance are carried on plasmids that can tranfer themselves from cell to cell and on tranponsons that can jump from plamids to the chromosome. Up to now, at least six resistance operon types are characterized, namely VanA, VanB, VanC, VanD, VanE and VanG. The VanA and VanB operons are detected on plasmids or in the chromosome, whereas the rest are found in the chromosome. In addition, Streptomyces, which is non-pathogenic, non-glycopeptide-producing actinomycete, also shows high-level resistance to VCM. In Streptomyces, novel genes (vanK and vanJ) are characterized with no counterparts found in the resistance clusters of pathogenic bacteria. The expression of vancomycin resistance pathway is induced by the VanS-VanR two component system, and D-Ala-D-Lac or D-Ala-D-Ser dipsipeptides are formed in place of D-Ala-D-Ala dipeptide. Thus, VCM cannot bind to pentadepsipeptide[D-Lac] or pentadepsipeptide[D-Ser]. The D-Ala-D-Lac variation shows high levels of resistance to VCM, especially in VanA type, wheras the D-Ala-D-Ser variation shows low levels of resistance. The modified pepidoglycan can interact with cross-linking enzymes (PBPs), thus cell wall is successfully formed.
